Glutamate metabolism in Legionella nautarum ATCC 49506
Subsystem of EMBL GEMs Legionella nautarum ATCC 49506, a genome-scale metabolic model of Legionella nautarum ATCC 49506. It holds 6 reactions and 10 genes.
The model file names no subsystems; reactions are grouped by the subsystem or pathway that their identifiers have in BiGG, VMH, KEGG or MetaCyc, so a group may be only a fragment of its pathway.

- L-Glutamine + H2O → L-Glutamate + Ammonium in the periplasm. Glutaminase (EC 6.3.5.5), encoded by WP_058504588.1 or WP_058505315.1.
- ATP + L-Glutamate + Ammonium → ADP + L-Glutamine + H+ + Phosphate in the cytosol. Glutamine synthetase (EC 6.3.1.2), encoded by WP_058504254.1.
- L-Glutamine + H2O → L-Glutamate + Ammonium in the cytosol. Glutaminase (EC 6.3.5.5), encoded by WP_058503136.1 or WP_058504651.1 or WP_058505315.1.
- L-Glutamate + H+ → 4-Aminobutanoate + CO2 in the cytosol. Glutamate Decarboxylase (EC 4.1.1.15), encoded by WP_058503542.1 or WP_058503785.1.
- L-Glutamate + H2O + NAD+ → 2-Oxoglutarate + H+ + NADH + Ammonium in the cytosol. Glutamate dehydrogenase  NAD (EC 1.4.1.4), encoded by WP_058504671.1.
- 2-Oxoglutarate + L-Glutamine + H+ + NADPH → 2 L-Glutamate + NADP+ in the cytosol. Glutamate synthase (NADPH) (EC 1.4.1.13), encoded by WP_058505186.1 and WP_058505187.1.

Genes: WP_058504254.1, WP_058503542.1, WP_058503785.1, WP_058504671.1, WP_058503136.1, WP_058504651.1, WP_058505315.1, WP_058504588.1, WP_058505186.1, WP_058505187.1